Organism: Oryza brachyantha
Source: MapMan bin assignment (PLAZA 5.0)

Protein (1):
- LOC102711787 (oxysterol-binding protein-related protein 3C-like)

Tethering protein (4):
LOC102700864, LOC102703612, LOC102717258, OB01G44080

MapMan bin: Lipid metabolism > lipid trafficking > endoplasmic reticulum-plasma membrane lipid transfer
Identifier: 5.8.1
Parent bin: Lipid metabolism > lipid trafficking
Child terms with annotated genes: Lipid metabolism > lipid trafficking > endoplasmic reticulum-plasma membrane lipid transfer > lipid transfer protein (ORP3a) (1); Lipid metabolism > lipid trafficking > endoplasmic reticulum-plasma membrane lipid transfer > endoplasmic reticulum-plasma membrane tethering protein (SYTa/b/c) (4)
